# Protein homeostasis > protein quality control > ER Quality Control (ERQC) machinery > calnexin/calreticulin chaperone system > alpha-1,2 exomannosidase (MNL)

Organism: Lotus japonicus
Source: MapMan bin assignment (PLAZA 5.0)

Genes assigned to this bin (2):
- Lj4g0017712
- Lj5g0023126

Identifier: 19.1.1.1.4
Parent bin: Protein homeostasis > protein quality control > ER Quality Control (ERQC) machinery > calnexin/calreticulin chaperone system
